Riboflavin biosynthesis in Candidatus Thiothrix singaporensis

Class: Cofactor biosynthesis. Proteins placed by automatic annotation (unreviewed entries).

Sub-pathway: 2-hydroxy-3-oxobutyl phosphate from D-ribulose 5-phosphate
Step 1 of 1: 3,4-dihydroxy-2-butanone-4-phosphate synthase (EC 4.1.99.12). Genes: ribB (HZT40_05100, A0A7L6APP8)
  D-ribulose 5-phosphate = (2S)-2-hydroxy-3-oxobutyl phosphate + formate + H(+) [RHEA:18457]

Sub-pathway: 5-amino-6-(D-ribitylamino)uracil from GTP
Step 2 of 4: diaminohydroxyphosphoribosylaminopyrimidine deaminase (EC 3.5.4.26); 5-amino-6-(5-phosphoribosylamino)uracil reductase (EC 1.1.1.193). Genes: ribD (HZT40_05090, A0A7L6APR0)
  2,5-diamino-6-hydroxy-4-(5-phosphoribosylamino)-pyrimidine + H2O + H(+) = 5-amino-6-(5-phospho-D-ribosylamino)uracil + NH4(+) [RHEA:21868]
  5-amino-6-(5-phospho-D-ribitylamino)uracil + NADP(+) = 5-amino-6-(5-phospho-D-ribosylamino)uracil + NADPH + H(+) [RHEA:17845]
